Pathway: Lysine biosynthesis - Candidatus Dehalogenimonas loeffleri
KEGG pathway dlf00300
Organism: Candidatus Dehalogenimonas loeffleri (Prokaryotes > Bacteria > Chloroflexota > Dehalogenimonas)
Projected from a reference pathway through KEGG orthologs, so not all of it need apply to this organism.
Only part of this genome's gene assignments is listed here.
Class: Metabolism > Amino acid metabolism

Lysine biosynthesis, DAP aminotransferase pathway, aspartate => lysine (module M00527, complete in this genome):
1) L-Aspartate => 4-Phospho-L-aspartate. Reaction R00480.
2) 4-Phospho-L-aspartate => L-Aspartate 4-semialdehyde. Reaction R02291.
3) L-Aspartate 4-semialdehyde => (2S,4S)-4-Hydroxy-2,3,4,5-tetrahydrodipicolinate. L-Aspartate 4-semialdehyde + Pyruvate <=> (2S,4S)-4-Hydroxy-2,3,4,5-tetrahydrodipicolinate + H2O (R10147, EC 4.3.3.7). Catalysed by 4-hydroxy-tetrahydrodipicolinate synthase: dapA (V8247_07330).
4) (2S,4S)-4-Hydroxy-2,3,4,5-tetrahydrodipicolinate => 2,3,4,5-Tetrahydrodipicolinate. 2,3,4,5-Tetrahydrodipicolinate + NAD+ + H2O <=> (2S,4S)-4-Hydroxy-2,3,4,5-tetrahydrodipicolinate + NADH + H+ (R04198, EC 1.17.1.8). Catalysed by 4-hydroxy-tetrahydrodipicolinate reductase: dapB (V8247_07340). Alternatively: 2,3,4,5-Tetrahydrodipicolinate + NADP+ + H2O <=> (2S,4S)-4-Hydroxy-2,3,4,5-tetrahydrodipicolinate + NADPH + H+ (R04199, EC 1.17.1.8). Catalysed by 4-hydroxy-tetrahydrodipicolinate reductase: dapB.
5) 2,3,4,5-Tetrahydrodipicolinate <=> LL-2,6-Diaminoheptanedioate. Reaction R07613.
6) LL-2,6-Diaminoheptanedioate <=> meso-2,6-Diaminoheptanedioate (R02735, EC 5.1.1.7). Catalysed by diaminopimelate epimerase: dapF (V8247_08245).
7) meso-2,6-Diaminoheptanedioate => L-Lysine. meso-2,6-Diaminoheptanedioate <=> L-Lysine + CO2 (R00451, EC 4.1.1.20). Catalysed by diaminopimelate decarboxylase: lysA (V8247_08270).

Modules complete in this genome:
* Lysine biosynthesis, DAP aminotransferase pathway, aspartate => lysine (M00527)
